Organism: Olea europaea
Source: MapMan bin assignment (PLAZA 5.0)

Genes assigned to this bin (6):
Oeu001845.1, Oeu010168.1, Oeu013147.1, Oeu026208.1, Oeu030559.1, Oeu053775.1

MapMan bin: Protein modification > phosphorylation > protein kinase (ULK)
Identifier: 18.4.17
Parent bin: Protein modification > phosphorylation
